LPS core biosynthesis in Pacificispira spongiicola

Class: Bacterial outer membrane biogenesis. Proteins placed by automatic annotation (unreviewed entries).

Member: D-glycero-beta-D-manno-heptose 1-phosphate adenylyltransferase (EC 2.7.7.70); D-glycero-beta-D-manno-heptose-7-phosphate kinase (EC 2.7.1.167). Genes: rfaE1 (HH303_12195, A0A7Y0E0Z4)
  D-glycero-beta-D-manno-heptose 1-phosphate + ATP + H(+) = ADP-D-glycero-beta-D-manno-heptose + diphosphate [RHEA:27465]
  D-glycero-beta-D-manno-heptose 7-phosphate + ATP = D-glycero-beta-D-manno-heptose 1,7-bisphosphate + ADP + H(+) [RHEA:27473]
Member: lipid IVA 3-deoxy-D-manno-octulosonic acid transferase (EC 2.4.99.12). Genes: HH303_12990 (A0A7Y0E199)
  lipid IVA (E. coli) + CMP-3-deoxy-beta-D-manno-octulosonate = alpha-Kdo-(2->6)-lipid IVA (E. coli) + CMP + H(+) [RHEA:28066]
